MapMan bin: Multi-process regulation
Species: Cyanidioschyzon merolae
Database: MapMan bin assignment (Mercator4 X4, Ensembl Plants 39)
Identifier: 27
Child terms with annotated genes: Multi-process regulation > TOR signalling pathway (3); Multi-process regulation > SnRK1 metabolic regulator system (1)

Multi-process regulation > TOR signalling pathway (3):
- CYME_CMR018C (phosphatidylinositol 3-kinase)
- CYME_CMH109C (raptor)
- CYME_CMH260C (WD-repeat protein)

Multi-process regulation > SnRK1 metabolic regulator system (1):
CYME_CMF139C
